A KEGG organism pathway
Organism: Imperialibacter roseus (Prokaryotes > Bacteria > Bacteroidota > Imperialibacter)
Genes are placed on KEGG's reference pathway by orthology. The organism may not use every step.
Only part of this genome's gene assignments is listed here.

Reactions:
Malonyl-CoA + Acyl-carrier protein => Malonyl-[acyl-carrier protein]. Malonyl-CoA + Acyl-carrier protein <=> CoA + Malonyl-[acyl-carrier protein] (R01626, EC 2.3.1.39). Catalysed by [acyl-carrier-protein] S-malonyltransferase: fabD (RT717_04220).

This pathway is Mycolic acid biosynthesis - Imperialibacter roseus.
KEGG pathway iro00074
Class: Metabolism > Lipid metabolism

Mycolic acids are alpha-alkyl, beta-hydroxy long-chain fatty acids, which are essential components of the cell walls of mycobacteria and related bacteria such as Nocardia and Rhodococcus. The structures of mycolic acids are composed of a meromycolic chain and an alpha-branch. Functional groups and carbon chain lengths vary depending on the genus, species and strain levels of bacteria. Corynebacteria also synthesize mycolic acids, called corynomycolic acids, which are shorter and less modified than mycobacterial mycolic acids. In mycobacteria, the biosynthetic pathway starts with de novo synthesis and elongation of fatty acids by FAS I and FAS II, respectively. FAS II products undergo further elongation, desaturation and modification to produce meromycolic acids, while carboxylation of very-long-chain acyl-CoA further elongated by FAS I yields carboxyacyl-CoA (alpha-branch). Mycolic beta-ketoester formed by condensation of the activated meromycolic chain and the carboxylated acyl chain, upon reduction, leads to the mature mycolate, TMM (trehalose monomycolate). Mycolyltransferase (Ag85) then catalyzes the transfer of a mycolate from TMM to the cell wall arabinogalactan and to other TMMs to form mAGP and TDM (trehalose dimycolate), respectively.
